Organism: Anatilimnocola aggregata. Proteins placed by automatic annotation (unreviewed entries).

Member: thymidylate synthase (EC 2.1.1.45). Genes: thyA (ETAA8_67610, A0A517YN15)
  dUMP + (6R)-5,10-methylene-5,6,7,8-tetrahydrofolate = 7,8-dihydrofolate + dTMP [RHEA:12104]

Pathway: dTTP biosynthesis (pyrimidine metabolism) in Anatilimnocola aggregata.
